# One carbon pool by folate - Anopheles coustani
KEGG pathway acos00670
Organism: Anopheles coustani (Eukaryotes > Animals > Insects > Diptera)
The steps and any description are KEGG's general ones. This genome's genes are matched to them by orthology.
Only part of this genome's gene assignments is listed here.
Class: Metabolism > Metabolism of cofactors and vitamins

C1-unit interconversion, eukaryotes (module M00141, complete in this genome):
1) Tetrahydrofolate <=> 5,10-Methylenetetrahydrofolate. 5,10-Methylenetetrahydrofolate + Glycine + H2O <=> Tetrahydrofolate + L-Serine (R00945, EC 2.1.2.1). Catalysed by glycine hydroxymethyltransferase: Shmt (131269798).
2) 5,10-Methylenetetrahydrofolate <=> 5,10-Methenyltetrahydrofolate. 5,10-Methylenetetrahydrofolate + NADP+ <=> 5,10-Methenyltetrahydrofolate + NADPH (R01220, EC 1.5.1.5). Catalysed by methylenetetrahydrofolate dehydrogenase (NADP+) / methenyltetrahydrofolate cyclohydrolase / formyltetrahydrofolate synthetase: pug (131260210). Alternatively: 5,10-Methylenetetrahydrofolate + NAD+ <=> 5,10-Methenyltetrahydrofolate + NADH (R01218, EC 1.5.1.15). Catalysed by methylenetetrahydrofolate dehydrogenase(NAD+) / 5,10-methenyltetrahydrofolate cyclohydrolase: Nmdmc (131262381).
3) 5,10-Methenyltetrahydrofolate <=> 10-Formyltetrahydrofolate. 5,10-Methenyltetrahydrofolate + H2O <=> 10-Formyltetrahydrofolate + H+ (R01655, EC 3.5.4.9). Catalysed by methylenetetrahydrofolate dehydrogenase (NADP+) / methenyltetrahydrofolate cyclohydrolase / formyltetrahydrofolate synthetase: pug; methylenetetrahydrofolate dehydrogenase(NAD+) / 5,10-methenyltetrahydrofolate cyclohydrolase: Nmdmc.
4) 10-Formyltetrahydrofolate <=> Tetrahydrofolate. Tetrahydrofolate + Formate + ATP <=> ADP + Orthophosphate + 10-Formyltetrahydrofolate (R00943, EC 6.3.4.3). Catalysed by methylenetetrahydrofolate dehydrogenase (NADP+) / methenyltetrahydrofolate cyclohydrolase / formyltetrahydrofolate synthetase: pug.

Cysteine biosynthesis, homocysteine + serine => cysteine (module M00338, complete in this genome):
1) L-Serine + L-Homocysteine => L-Cystathionine. L-Serine + L-Homocysteine <=> L-Cystathionine + H2O (R01290, EC 4.2.1.22). Catalysed by cystathionine beta-synthase: 131269605.
2) L-Cystathionine => L-Cysteine. L-Cystathionine + H2O <=> L-Cysteine + Ammonia + 2-Oxobutanoate (R01001, EC 4.4.1.1). Catalysed by cystathionine gamma-lyase: Cth (131272199).

Further reactions:
Sarcosine => Glycine. Sarcosine + Tetrahydrofolate + Electron-transferring flavoprotein <=> Glycine + 5,10-Methylenetetrahydrofolate + Reduced electron-transferring flavoprotein (R00611, EC 1.5.8.3). Catalysed by sarcosine dehydrogenase: Sardh (131265431).
Betaine aldehyde => Betaine. Betaine aldehyde + NAD+ + H2O <=> Betaine + NADH + 2 H+ (R02565, EC 1.2.1.8). Catalysed by aldehyde dehydrogenase family 7 member A1: Aldh7A1 (131267487).
Betaine aldehyde => Betaine. Betaine aldehyde + NADP+ + H2O <=> Betaine + NADPH + 2 H+ (R02566, EC 1.2.1.8). Catalysed by aldehyde dehydrogenase family 7 member A1: Aldh7A1.
L-Methionine => S-Adenosyl-L-methionine. Orthophosphate + Diphosphate + S-Adenosyl-L-methionine <=> ATP + L-Methionine + H2O (R00177, EC 2.5.1.6). Catalysed by S-adenosylmethionine synthetase: Sam-S (131267077).
Tetrahydrofolate <=> 5,10-Methylenetetrahydrofolate. [Protein]-S8-aminomethyldihydrolipoyllysine + Tetrahydrofolate <=> Dihydrolipoylprotein + 5,10-Methylenetetrahydrofolate + Ammonia (R04125, EC 2.1.2.10). Catalysed by glycine cleavage system T protein (aminomethyltransferase): 131271869.
5,10-Methylenetetrahydrofolate <=> Dihydrofolate. dUMP + 5,10-Methylenetetrahydrofolate <=> Dihydrofolate + dTMP (R02101, EC 2.1.1.45). Catalysed by thymidylate synthase: 131272264.
Dihydrofolate <=> Tetrahydrofolate. Tetrahydrofolate + NAD+ <=> Dihydrofolate + NADH + H+ (R00936, EC 1.5.1.3). Catalysed by dihydrofolate reductase: Dhfr (131262700).
Dihydrofolate <=> Tetrahydrofolate. Tetrahydrofolate + NADP+ <=> Dihydrofolate + NADPH + H+ (R00939, EC 1.5.1.3). Catalysed by dihydrofolate reductase: Dhfr.
5,10-Methenyltetrahydrofolate => Folinic acid. Folinic acid <=> 5,10-Methenyltetrahydrofolate + H2O (R02300, EC 2.1.2.10). Catalysed by glycine cleavage system T protein (aminomethyltransferase): 131271869.
Folinic acid => 5,10-Methenyltetrahydrofolate. ATP + Folinic acid + H+ <=> ADP + Orthophosphate + 5,10-Methenyltetrahydrofolate (R02301, EC 6.3.3.2). Catalysed by 5-formyltetrahydrofolate cyclo-ligase: Mthfs (131265617).
5,10-Methenyltetrahydrofolate => Tetrahydrofolate. 5'-Phosphoribosylglycinamide + 5,10-Methenyltetrahydrofolate + H2O <=> 5'-Phosphoribosyl-N-formylglycinamide + Tetrahydrofolate (R04326, EC 2.1.2.2). Catalysed by phosphoribosylamine--glycine ligase / phosphoribosylglycinamide formyltransferase / phosphoribosylformylglycinamidine cyclo-ligase: Gart (131267521).
10-Formyltetrahydrofolate <=> Tetrahydrofolate. 10-Formyltetrahydrofolate + 5'-Phosphoribosylglycinamide <=> Tetrahydrofolate + 5'-Phosphoribosyl-N-formylglycinamide (R04325, EC 2.1.2.2). Catalysed by phosphoribosylamine--glycine ligase / phosphoribosylglycinamide formyltransferase / phosphoribosylformylglycinamidine cyclo-ligase: Gart.
10-Formyltetrahydrofolate <=> Tetrahydrofolate. 10-Formyltetrahydrofolate + 1-(5'-Phosphoribosyl)-5-amino-4-imidazolecarboxamide <=> Tetrahydrofolate + 1-(5'-Phosphoribosyl)-5-formamido-4-imidazolecarboxamide (R04560, EC 2.1.2.3). Catalysed by phosphoribosylaminoimidazolecarboxamide formyltransferase / IMP cyclohydrolase: 131261113.
Glycine + S-Adenosyl-L-methionine => Sarcosine + S-Adenosyl-L-homocysteine. S-Adenosyl-L-methionine + Glycine <=> S-Adenosyl-L-homocysteine + Sarcosine (R00367, EC 2.1.1.20). Catalysed by glycine N-methyltransferase: 131271627.
L-Homocysteine => L-Methionine. S-Methyl-L-methionine + L-Homocysteine <=> 2 L-Methionine (R11063, EC 2.1.1.10). Catalysed by homocysteine S-methyltransferase: 131262930.
Folate => Tetrahydrofolate. Tetrahydrofolate + 2 NAD+ <=> Folate + 2 NADH + 2 H+ (R00937, EC 1.5.1.3). Catalysed by dihydrofolate reductase: Dhfr.
Folate => Tetrahydrofolate. Tetrahydrofolate + 2 NADP+ <=> Folate + 2 NADPH + 2 H+ (R00940, EC 1.5.1.3). Catalysed by dihydrofolate reductase: Dhfr.
Folate <=> Dihydrofolate. Dihydrofolate + NAD+ <=> Folate + NADH + H+ (R02235, EC 1.5.1.3). Catalysed by dihydrofolate reductase: Dhfr.
Folate <=> Dihydrofolate. Dihydrofolate + NADP+ <=> Folate + NADPH + H+ (R02236, EC 1.5.1.3). Catalysed by dihydrofolate reductase: Dhfr.

Other genes on the map:
131260130: glycine cleavage system P protein (glycine dehydrogenase) [K00281; EC 1.4.4.2]
131260065: dihydrolipoyl dehydrogenase [K00382; EC 1.8.1.4]
ppl (131263193): glycine cleavage system H protein [K02437]

Modules complete in this genome:
C1-unit interconversion, eukaryotes (M00141)
Cysteine biosynthesis, homocysteine + serine => cysteine (M00338)
Glycine cleavage system (M00621)
